5-methoxycarbonylmethyl-2-thiouridine-tRNA biosynthesis in Phytophthora cactorum

Class: tRNA modification. Proteins placed by automatic annotation (unreviewed entries).

Member: tRNA carboxymethyluridine synthase (EC 2.3.1.311). Genes: PC110_g1777 (A0A329T1W2), PC110_g857 (A0A329T4W3)
  uridine(34) in tRNA + acetyl-CoA + S-adenosyl-L-methionine + H2O = 5-(carboxymethyl)uridine(34) in tRNA + 5'-deoxyadenosine + L-methionine + CoA + 2 H(+) [RHEA:61020]
Other members. Genes: PC110_g16033 (A0A329RSN9), PC110_g15619 (A0A329RU00), PC110_g14261 (A0A329RY24), PC110_g13953 (A0A329RYM4), PC110_g6501 (A0A329SKL9)
